Glycolysis in Rufibacter immobilis

Class: Carbohydrate degradation. Proteins placed by automatic annotation (unreviewed entries).

Sub-pathway: D-glyceraldehyde 3-phosphate and glycerone phosphate from D-glucose
Step 2 of 4: glucose-6-phosphate isomerase (EC 5.3.1.9). Genes: pgi (EFA69_00605, A0A3M9N6N2)
  alpha-D-glucose 6-phosphate = beta-D-fructose 6-phosphate [RHEA:11816]
Step 3 of 4: 6-phosphofructokinase (EC 2.7.1.11). Genes: pfkA (EFA69_14090, A0A3M9MP28)
  beta-D-fructose 6-phosphate + ATP = beta-D-fructose 1,6-bisphosphate + ADP + H(+) [RHEA:16109]
Step 4 of 4: fructose-bisphosphate aldolase (EC 4.1.2.13). Genes: EFA69_03640 (A0A3M9N3W0)
  beta-D-fructose 1,6-bisphosphate = D-glyceraldehyde 3-phosphate + dihydroxyacetone phosphate [RHEA:14729]

Sub-pathway: D-glyceraldehyde 3-phosphate from glycerone phosphate
Step 1 of 1: triose-phosphate isomerase (EC 5.3.1.1). Genes: tpiA (EFA69_04800, A0A3M9N5P7)
  D-glyceraldehyde 3-phosphate = dihydroxyacetone phosphate [RHEA:18585]

Sub-pathway: pyruvate from D-glyceraldehyde 3-phosphate
Step 2 of 5: phosphoglycerate kinase (EC 2.7.2.3). Genes: pgk (EFA69_18890, A0A3M9MRL3)
  (2R)-3-phosphoglycerate + ATP = (2R)-3-phospho-glyceroyl phosphate + ADP [RHEA:14801]
Step 3 of 5: phosphoglycerate mutase (2,3-diphosphoglycerate-dependent) (EC 5.4.2.11); phosphoglycerate mutase (2,3-diphosphoglycerate-independent) (EC 5.4.2.12). Genes: gpmI (EFA69_03475, A0A3M9N3T5)
  (2R)-2-phosphoglycerate = (2R)-3-phosphoglycerate [RHEA:15901]
Step 4 of 5: phosphopyruvate hydratase (EC 4.2.1.11). Genes: eno (EFA69_01155, A0A3M9N7S2)
  (2R)-2-phosphoglycerate = phosphoenolpyruvate + H2O [RHEA:10164]
Step 5 of 5: pyruvate kinase (EC 2.7.1.40). Genes: pyk (EFA69_06865, A0A3M9MZA1)
  pyruvate + ATP = phosphoenolpyruvate + ADP + H(+) [RHEA:18157]
